Glycerophospholipid metabolism in Algoriphagus boritolerans DSM 17298 = JCM 18970

Class: Membrane lipid metabolism. Proteins placed by automatic annotation (unreviewed entries).

Member: glycerol-3-phosphate dehydrogenase [NAD(P)(+)] (EC 1.1.1.94); glycerol-3-phosphate dehydrogenase (NAD(+)) (EC 1.1.1.8). Genes: gpsA (SAMN03080598_03364, A0A1H5Z938)
  sn-glycerol 3-phosphate + NAD(+) = dihydroxyacetone phosphate + NADH + H(+) [RHEA:11092]
  sn-glycerol 3-phosphate + NADP(+) = dihydroxyacetone phosphate + NADPH + H(+) [RHEA:11096]
